1,2-dichloroethane degradation in Paragemmobacter aquarius
Subsystem of Gemmobacter-aquarius (paromita98/RECONSTRUCTION-OF-GENOME-SCALE-METABOLIC-MODEL), a genome-scale metabolic model of Paragemmobacter aquarius. It holds 5 reactions and 10 genes.

1. Acetaldehyde:NADP+ oxidoreductase, EC 1.2.1.4
   H2O + NADP + Acetaldehyde → 2 H+ + NADPH + Acetate  (cytosol)
   Genes: NZ_CP028918_1_1433937_1432510 or NZ_CP028918_1_2025767_2024346 or NZ_CP028918_1_2453730_2452324 or NZ_CP028918_1_3376311_3377729 or NZ_CP028918_1_473640_475070 or NZ_CP028918_1_498125_499561 or NZ_CP028918_1_542245_540866 or NZ_CP028918_1_722576_724012

2. 6-Oxohexanoate:NADP oxidoreductase, EC 1.2.1.4
   H2O + NADP + 6-Oxohexanoate ⇌ 2 H+ + NADPH + Adipate  (cytosol)
   Genes: NZ_CP028918_1_1433931_1432528 or NZ_CP028918_1_2453730_2452324 or NZ_CP028918_1_473640_475070 or NZ_CP028918_1_498095_499534 or NZ_CP028918_1_722576_724012

3. Chloroacetic acid halidohydrolase, EC 3.8.1.3
   H2O + Chloroacetic acid ⇌ H+ + Glycolate + Cl-  (cytosol)

4. rxn02050, EC 3.8.1.3
   H+ + Glycolate + F- ⇌ H2O + HFA  (cytosol)

5. Haloacetate halidohydrolase, EC 3.8.1.3
   H2O + Haloacetate ⇌ H+ + Glycolate + Halide  (cytosol)